# gene25474-v1.0-hybrid targets

Organism: Fragaria vesca
Source: PlantRegMap
Method: promoter scan with the factor's binding motif, no further support

Genes with the motif in their promoter (279):
gene30748-v1.0-hybrid, gene24395-v1.0-hybrid, gene06582-v1.0-hybrid, gene08947-v1.0-hybrid, gene21795-v1.0-hybrid, gene19875-v1.0-hybrid, gene31791-v1.0-hybrid, gene05965-v1.0-hybrid, gene14054-v1.0-hybrid, gene15034-v1.0-hybrid, gene32188-v1.0-hybrid, gene26529-v1.0-hybrid, gene30728-v1.0-hybrid, gene20473-v1.0-hybrid, gene09233-v1.0-hybrid, gene16596-v1.0-hybrid, gene30330-v1.0-hybrid, gene27368-v1.0-hybrid, gene27527-v1.0-hybrid, gene11945-v1.0-hybrid, gene14209-v1.0-hybrid, gene34807-v1.0-hybrid, gene16192-v1.0-hybrid, gene13713-v1.0-hybrid, gene05537-v1.0-hybrid,
gene28474-v1.0-hybrid, gene29046-v1.0-hybrid, gene31897-v1.0-hybrid, gene27598-v1.0-hybrid, gene00247-v1.0-hybrid, gene31309-v1.0-hybrid, gene23229-v1.0-hybrid, gene23465-v1.0-hybrid, gene23040-v1.0-hybrid, gene05121-v1.0-hybrid, gene08732-v1.0-hybrid, gene14691-v1.0-hybrid, gene09513-v1.0-hybrid, gene15453-v1.0-hybrid, gene24714-v1.0-hybrid, gene14737-v1.0-hybrid, gene22419-v1.0-hybrid, gene24010-v1.0-hybrid, gene00419-v1.0-hybrid, gene08094-v1.0-hybrid, gene22234-v1.0-hybrid, gene34043-v1.0-hybrid, gene00709-v1.0-hybrid, gene35232-v1.0-hybrid, gene20014-v1.0-hybrid,
gene05375-v1.0-hybrid, gene22116-v1.0-hybrid, gene24474-v1.0-hybrid, gene03379-v1.0-hybrid, gene03078-v1.0-hybrid, gene29600-v1.0-hybrid, gene18809-v1.0-hybrid, gene13027-v1.0-hybrid, gene11478-v1.0-hybrid, gene32334-v1.0-hybrid, gene26203-v1.0-hybrid, gene08932-v1.0-hybrid, gene23186-v1.0-hybrid, gene28235-v1.0-hybrid, gene07622-v1.0-hybrid, gene19170-v1.0-hybrid, gene30656-v1.0-hybrid, gene14627-v1.0-hybrid, gene20475-v1.0-hybrid, gene19339-v1.0-hybrid, gene02673-v1.0-hybrid, gene35229-v1.0-hybrid, gene17419-v1.0-hybrid, gene15798-v1.0-hybrid, gene08770-v1.0-hybrid,
gene10498-v1.0-hybrid, gene07517-v1.0-hybrid, gene19209-v1.0-hybrid, gene25987-v1.0-hybrid, gene11498-v1.0-hybrid, gene25615-v1.0-hybrid, gene29852-v1.0-hybrid, gene14672-v1.0-hybrid, gene02452-v1.0-hybrid, gene22551-v1.0-hybrid, gene25918-v1.0-hybrid, gene22268-v1.0-hybrid, gene18860-v1.0-hybrid, gene16184-v1.0-hybrid, gene27771-v1.0-hybrid, gene12915-v1.0-hybrid, gene28683-v1.0-hybrid, gene10141-v1.0-hybrid, gene34734-v1.0-hybrid, gene10791-v1.0-hybrid, gene04848-v1.0-hybrid, gene04331-v1.0-hybrid, gene18863-v1.0-hybrid, gene30757-v1.0-hybrid, gene29388-v1.0-hybrid,
gene24908-v1.0-hybrid, gene27783-v1.0-hybrid, gene18468-v1.0-hybrid, gene11978-v1.0-hybrid, gene16056-v1.0-hybrid, gene20432-v1.0-hybrid, gene15897-v1.0-hybrid, gene31540-v1.0-hybrid, gene13812-v1.0-hybrid, gene01671-v1.0-hybrid, gene08946-v1.0-hybrid, gene24116-v1.0-hybrid, gene25232-v1.0-hybrid, gene31325-v1.0-hybrid, gene04388-v1.0-hybrid, gene07902-v1.0-hybrid, gene32563-v1.0-hybrid, gene03415-v1.0-hybrid, gene15566-v1.0-hybrid, gene12916-v1.0-hybrid, gene16217-v1.0-hybrid, gene16118-v1.0-hybrid, gene23342-v1.0-hybrid, gene21186-v1.0-hybrid, gene13496-v1.0-hybrid,
gene16663-v1.0-hybrid, gene16191-v1.0-hybrid, gene21884-v1.0-hybrid, gene14264-v1.0-hybrid, gene21839-v1.0-hybrid, gene24066-v1.0-hybrid, gene26647-v1.0-hybrid, gene17195-v1.0-hybrid, gene31132-v1.0-hybrid, gene20864-v1.0-hybrid, gene21515-v1.0-hybrid, gene06859-v1.0-hybrid, gene15822-v1.0-hybrid, gene16877-v1.0-hybrid, gene15138-v1.0-hybrid, gene29416-v1.0-hybrid, gene12806-v1.0-hybrid, gene13793-v1.0-hybrid, gene16883-v1.0-hybrid, gene27271-v1.0-hybrid, gene22548-v1.0-hybrid, gene10113-v1.0-hybrid, gene25456-v1.0-hybrid, gene13990-v1.0-hybrid, gene13309-v1.0-hybrid,
gene24258-v1.0-hybrid, gene15565-v1.0-hybrid, gene19931-v1.0-hybrid, gene26809-v1.0-hybrid, gene31899-v1.0-hybrid, gene29712-v1.0-hybrid, gene20160-v1.0-hybrid, gene27146-v1.0-hybrid, gene28009-v1.0-hybrid, gene03839-v1.0-hybrid, gene01973-v1.0-hybrid, gene19979-v1.0-hybrid, gene01723-v1.0-hybrid, gene22039-v1.0-hybrid, gene07554-v1.0-hybrid, gene31702-v1.0-hybrid, gene07934-v1.0-hybrid, gene22547-v1.0-hybrid, gene18971-v1.0-hybrid, gene07369-v1.0-hybrid, gene11718-v1.0-hybrid, gene28779-v1.0-hybrid, gene17821-v1.0-hybrid, gene30707-v1.0-hybrid, gene03346-v1.0-hybrid,
gene10850-v1.0-hybrid, gene17457-v1.0-hybrid, gene25580-v1.0-hybrid, gene19096-v1.0-hybrid, gene17081-v1.0-hybrid, gene19944-v1.0-hybrid, gene03121-v1.0-hybrid, gene17386-v1.0-hybrid, gene25902-v1.0-hybrid, gene16578-v1.0-hybrid, gene02443-v1.0-hybrid, gene20629-v1.0-hybrid, gene03483-v1.0-hybrid, gene32662-v1.0-hybrid, gene13865-v1.0-hybrid, gene10936-v1.0-hybrid, gene22287-v1.0-hybrid, gene13072-v1.0-hybrid, gene20658-v1.0-hybrid, gene18854-v1.0-hybrid, gene13390-v1.0-hybrid, gene12141-v1.0-hybrid, gene23273-v1.0-hybrid, gene30758-v1.0-hybrid, gene04315-v1.0-hybrid,
gene13569-v1.0-hybrid, gene00729-v1.0-hybrid, gene30745-v1.0-hybrid, gene30590-v1.0-hybrid, gene34798-v1.0-hybrid, gene15105-v1.0-hybrid, gene03437-v1.0-hybrid, gene34337-v1.0-hybrid, gene30151-v1.0-hybrid, gene27302-v1.0-hybrid, gene19011-v1.0-hybrid, gene13619-v1.0-hybrid, gene26317-v1.0-hybrid, gene17525-v1.0-hybrid, gene23230-v1.0-hybrid, gene24301-v1.0-hybrid, gene13991-v1.0-hybrid, gene15655-v1.0-hybrid, gene08721-v1.0-hybrid, gene28083-v1.0-hybrid, gene05568-v1.0-hybrid, gene25173-v1.0-hybrid, gene00421-v1.0-hybrid, gene03690-v1.0-hybrid, gene16520-v1.0-hybrid,
gene09891-v1.0-hybrid, gene19169-v1.0-hybrid, gene06789-v1.0-hybrid, gene15403-v1.0-hybrid, gene20647-v1.0-hybrid, gene28187-v1.0-hybrid, gene34690-v1.0-hybrid, gene01323-v1.0-hybrid, gene03509-v1.0-hybrid, gene07078-v1.0-hybrid, gene03547-v1.0-hybrid, gene02460-v1.0-hybrid, gene20630-v1.0-hybrid, gene02776-v1.0-hybrid, gene29189-v1.0-hybrid, gene13424-v1.0-hybrid, gene31077-v1.0-hybrid, gene03297-v1.0-hybrid, gene03689-v1.0-hybrid, gene18220-v1.0-hybrid, gene29326-v1.0-hybrid, gene03034-v1.0-hybrid, gene06601-v1.0-hybrid, gene19089-v1.0-hybrid, gene16321-v1.0-hybrid,
gene24259-v1.0-hybrid, gene11232-v1.0-hybrid, gene07370-v1.0-hybrid, gene21664-v1.0-hybrid, gene01372-v1.0-hybrid, gene32176-v1.0-hybrid, gene00312-v1.0-hybrid, gene09509-v1.0-hybrid, gene18665-v1.0-hybrid, gene34863-v1.0-hybrid, gene03378-v1.0-hybrid, gene26313-v1.0-hybrid, gene05761-v1.0-hybrid, gene20973-v1.0-hybrid, gene29068-v1.0-hybrid, gene24467-v1.0-hybrid, gene08092-v1.0-hybrid, gene03039-v1.0-hybrid, gene24307-v1.0-hybrid, gene23415-v1.0-hybrid, gene00256-v1.0-hybrid, gene22117-v1.0-hybrid, gene13357-v1.0-hybrid, gene24295-v1.0-hybrid, gene13118-v1.0-hybrid,
gene12455-v1.0-hybrid, gene21739-v1.0-hybrid, gene13811-v1.0-hybrid, gene27648-v1.0-hybrid
